Formaldehyde degradation in Fuerstiella marisgermanici

Class: One-carbon metabolism. Proteins placed by automatic annotation (unreviewed entries).

Sub-pathway: formate from formaldehyde (H(4)MPT route)
Step 3 of 5: methenyltetrahydromethanopterin cyclohydrolase (EC 3.5.4.27). Genes: mch (Fuma_00366, A0A1P8W9Q4)
  5,10-methenyl-5,6,7,8-tetrahydromethanopterin + H2O = N(5)-formyl-5,6,7,8-tetrahydromethanopterin + H(+) [RHEA:19053]
Step 4 of 5: formylmethanofuran--tetrahydromethanopterin N-formyltransferase (EC 2.3.1.101). Genes: fhcD (Fuma_04732, A0A1P8WM02)
  N-formylmethanofuran + 5,6,7,8-tetrahydromethanopterin + H(+) = N(5)-formyl-5,6,7,8-tetrahydromethanopterin + methanofuran [RHEA:18061]
